Biosynthesis of vancomycin group antibiotics - Opitutaceae bacterium TAV5
KEGG pathway obt01055
Organism: Opitutaceae bacterium TAV5 (Prokaryotes > Bacteria > Verrucomicrobiota > unclassified Opitutaceae)
Genes are placed on KEGG's reference pathway by orthology. The organism may not use every step.
Class: Metabolism > Metabolism of terpenoids and polyketides

Reactions:
dTDP-glucose => dTDP-4-oxo-6-deoxy-D-glucose. dTDP-glucose <=> dTDP-4-oxo-6-deoxy-D-glucose + H2O (R06513, EC 4.2.1.46). Catalysed by dTDP-glucose 4,6-dehydratase: OPIT5_26695.
(S)-4-Hydroxymandelate => 4-Hydroxyphenylglyoxylate. (S)-4-Hydroxymandelate + Oxygen <=> 4-Hydroxyphenylglyoxylate + Hydrogen peroxide (R06633, EC 1.1.3.46). Catalysed by 4-hydroxymandelate oxidase: OPIT5_09870.
